# Nucleotide excision repair - Gracilinanus agilis (agile gracile opossum)
KEGG pathway gas03420
Organism: Gracilinanus agilis (agile gracile opossum) (Eukaryotes > Animals > Mammals > Didelphimorphia)
Derived from the reference map by orthology, which does not show that the pathway is active here.
Class: Genetic Information Processing > Replication and repair

[Genes]
  CDK7 (123236862): cyclin-dependent kinase 7 isoform X1 [K02202; EC 2.7.11.22, 2.7.11.23]
  POLE (123244511): DNA polymerase epsilon catalytic subunit A [K02324; EC 2.7.7.7]
  POLE2 (123237707): DNA polymerase epsilon subunit 2 [K02325; EC 2.7.7.7]
  POLE3 (123235262): DNA polymerase epsilon subunit 3 [K02326; EC 2.7.7.7]
  POLD1 (123255072): DNA polymerase delta catalytic subunit [K02327; EC 2.7.7.7]
  POLD2 (123235029): DNA polymerase delta subunit 2 [K02328]
  POLR2A (123246316): DNA-directed RNA polymerase II subunit RPB1 [K03006; EC 2.7.7.6]
  POLR2L (123254475): DNA-directed RNA polymerases I, II, and III subunit RPABC5 [K03007]
  POLR2J (123244610): DNA-directed RNA polymerase II subunit RPB11 [K03008]
  123249955: DNA-directed RNA polymerase II subunit RPB11 [K03008]
  POLR2K (123231908): DNA-directed RNA polymerases I, II, and III subunit RPABC4 [K03009]
  POLR2B (123252032): DNA-directed RNA polymerase II subunit RPB2 [K03010; EC 2.7.7.6]
  POLR2C (123237293): DNA-directed RNA polymerase II subunit RPB3 [K03011]
  123251728: DNA-directed RNA polymerase II subunit RPB4-like [K03012]
  POLR2E (123232217): DNA-directed RNA polymerases I, II, and III subunit RPABC1 [K03013]
  POLR2F (123249068): DNA-directed RNA polymerases I, II, and III subunit RPABC2 [K03014]
  POLR2G (123252771): DNA-directed RNA polymerase II subunit RPB7 [K03015]
  POLR2I (123243040): DNA-directed RNA polymerase II subunit RPB9 [K03017]
  GTF2H1 (123253142): transcription initiation factor TFIIH subunit 1 [K03141]
  GTF2H2 (123231427): transcription initiation factor TFIIH subunit 2 [K03142]
  GTF2H3 (123232326): transcription initiation factor TFIIH subunit 3 [K03143]
  GTF2H4 (123245052): transcription initiation factor TFIIH subunit 4 [K03144]
  POLD3 (123240504): DNA polymerase delta subunit 3 [K03504]
  POLE4 (123234879): DNA polymerase epsilon subunit 4 [K03506; EC 2.7.7.7]
  RBX1 (123250747): E3 ubiquitin-protein ligase RBX1 [K03868; EC 2.3.2.32]
  PCNA (123234893): proliferating cell nuclear antigen [K04802]
  CCNH (123231407): cyclin-H isoform X1 [K06634]
  RPA1 (123247444): replication factor A1 [K07466]
  DDB2 (123253069): DNA damage-binding protein 2 [K10140]
  123253673: DNA damage-binding protein 2 [K10140]
  ERCC8 (123237107): DNA excision repair protein ERCC-8 [K10570]
  CUL4A (123242615): cullin-4A isoform X1 [K10609]
  123244745: cullin-4B-like [K10609]
  CUL4B (123253478): cullin-4B [K10609]
  DDB1 (123250926): DNA damage-binding protein 1 [K10610]
  RPA2 (123241034): replication factor A2 [K10739]
  123241038: replication factor A2 [K10739]
  RPA3 (123249144): replication factor A3 [K10740]
  LIG1 (123256108): DNA ligase 1 [K10747; EC 6.5.1.1, 6.5.1.6, 6.5.1.7]
  RFC1 (123253112): replication factor C subunit 1 [K10754]
  RFC4 (123242845): replication factor C subunit 2/4 [K10755]
  RFC2 (123247502): replication factor C subunit 2/4 [K10755]
  RFC3 (123241265): replication factor C subunit 3/5 [K10756]
  RFC5 (123245053): replication factor C subunit 3/5 [K10756]
  XPC (123240394): xeroderma pigmentosum group C-complementing protein [K10838]
  RAD23A (123232090): UV excision repair protein RAD23 homolog A isoform X1 [K10839]
  RAD23B (123256240): UV excision repair protein RAD23 homolog B isoform X1 [K10839]
  123231472: centrin-2-like [K10840]
  ERCC6 (123238266): DNA excision repair protein ERCC-6 [K10841]
  MNAT1 (123237758): CDK-activating kinase assembly factor MAT1 [K10842]
  ERCC3 (123242306): general transcription and DNA repair factor IIH helicase subunit XPB [K10843; EC 5.6.2.4]
  ERCC2 (123242960): general transcription and DNA repair factor IIH helicase subunit XPD [K10844; EC 5.6.2.3]
  GTF2H5 (123246955): TFIIH basal transcription factor complex TTD-A subunit [K10845]
  ERCC5 (123241802): DNA excision repair protein ERCC-5 [K10846]
  XPA (123234835): DNA-repair protein complementing XP-A cells [K10847]
  ERCC4 (123231103): DNA excision repair protein ERCC-4 [K10848; EC 3.1.-.-]
  123251600: DNA excision repair protein ERCC-4 [K10848; EC 3.1.-.-]
  ERCC1 (123255633): DNA excision repair protein ERCC-1 [K10849]
  POLR2M (123238018): DNA-directed RNA polymerase II subunit GRINL1A [K21987]
  UVSSA (123251210): UV-stimulated scaffold protein A [K23720]
